Bacillus subtilis MB9_B1
========================

Carbohydrate-active enzymes of this genome, by CAZy family (locus or protein name [GenBank protein]).
Taxonomy ID: 1423
Lineage: cellular organisms; Bacteria; Bacillati; Bacillota; Bacilli; Caryophanales; Bacillaceae; Bacillus; group; Bacillus subtilis
Glycoside Hydrolases (GH) in 50 proteins; GlycosylTransferases (GT) in 49 proteins; Polysaccharide Lyases (PL) in 7 proteins; Carbohydrate Esterases (CE) in 11 proteins; Carbohydrate-Binding Modules (CBM) in 26 proteins

GH1
  GII81_21240 (BglH) [QGI19763.1]
  GII81_21650 [QGI19841.1]
  GII81_01970 (BglC) [QGI16154.1]
  GII81_03220 (GmuD) [QGI16381.1]
GH3
  GII81_01055 (NagZ) [QGI15986.1]
GH4
  GII81_20920 [QGI19705.1]
  GII81_03880 [QGI16502.1]
  GII81_16470 (MelA) [QGI18871.1]
  GII81_04390 [QGI16602.1]
GH5+CBM3
  GII81_09735 (EglS) [QGI17605.1]
GH11
  GII81_10145 (XynA) [QGI17678.1]
GH13
  GII81_17110 [QGI18973.1]
  GII81_04210 (TreC) [QGI16567.1]
  GII81_18780 (MalL) [QGI19293.1]
  GII81_01675 [QGI16098.1]
GH13+CBM26
  GII81_01775 (AmyE) [QGI16118.1]
GH16
  GII81_21175 (BglS) [QGI19753.1]
GH18
  GII81_18510 [QGI19242.1]
  GII81_07400 [QGI17156.1]
GH23
  GII81_10595 [QGI17757.1]
  GII81_11730 [QGI17968.1]
  GII81_06190 (CwlQ) [QGI19979.1]
GH26
  GII81_03240 (GmuG) [QGI16385.1]
GH30
  GII81_09745 (XynC) [QGI17607.1]
GH32
  GII81_18725 (LevB) [QGI19284.1]
  GII81_20635 [QGI19651.1]
GH32+CBM66
  GII81_14775 (SacC) [QGI18543.1]
GH42
  GII81_03855 (YesZ) [QGI16497.1]
  GII81_18565 (GanA) [QGI19253.1]
GH43
  GII81_15720 (AbnA) [QGI18725.1]
  GII81_21275 [QGI19768.1]
GH43+CBM6
  GII81_09750 (XynD) [QGI17608.1]
GH43+CBM91
  GII81_09440 [QGI17552.1]
GH46
  GII81_14695 [QGI18528.1]
GH51
  GII81_15675 [QGI18716.1]
  GII81_15560 [QGI18694.1]
GH53
  GII81_18560 (GanB) [QGI19252.1]
GH65
  GII81_18785 (MdxK) [QGI19294.1]
GH68
  GII81_18720 (SacB) [QGI19283.1]
GH73
  GII81_17005 (LytG) [QGI18954.1]
  GII81_19440 (LytD) [QGI19422.1]
GH105
  GII81_16385 (RmgQ) [QGI20040.1]
  GII81_03815 (YesR) [QGI16489.1]
GH126
  GII81_02420 [QGI16239.1]
GH171
  GII81_01050 [QGI15985.1]
GT1
  GII81_06560 [QGI16994.1]
  GII81_03160 [QGI16370.1]
  GII81_10750 [QGI17787.1]
GT2
  GII81_18660 (EpsE) [QGI19272.1]
  GII81_19390 [QGI19413.1]
  GII81_20620 [QGI19648.1]
  GII81_19395 [QGI19414.1]
  GII81_03970 [QGI16519.1]
  GII81_19320 (TarQ) [QGI19399.1]
  GII81_19285 [QGI19392.1]
  GII81_10950 (CgeD) [QGI17826.1]
  GII81_18645 [QGI19269.1]
  GII81_09380 [QGI17541.1]
  GII81_19350 [QGI19405.1]
  GII81_07185 [QGI17113.1]
  GII81_04565 [QGI16637.1]
  GII81_20585 (SpsA) [QGI19642.1]
  GII81_18635 [QGI19267.1]
  GII81_02435 [QGI16241.1]
  GII81_06935 [QGI17065.1]
  GII81_09385 [QGI19995.1]
GT4
  GII81_19355 [QGI19406.1]
  GII81_16780 (CotsA) [QGI18933.1]
  GII81_19280 [QGI20054.1]
  GII81_18665 [QGI19273.1]
  GII81_16765 [QGI18930.1]
  GII81_18655 [QGI19271.1]
  GII81_19305 [QGI19396.1]
  GII81_19360 (fragment) [QGI19407.1]
  GII81_12305 (BshA) [QGI18075.1]
  GII81_13575 [QGI18319.1]
GT5
  GII81_16800 (GlgA) [QGI18937.1]
GT8
  GII81_20830 [QGI19688.1]
GT26
  GII81_19410 [QGI19417.1]
GT28
  GII81_08135 (MurG) [QGI17301.1]
  GII81_07165 [QGI17109.1]
  GII81_12005 [QGI18019.1]
GT35
  GII81_16795 (GlgP) [QGI18936.1]
GT51
  GII81_12235 [QGI18061.1]
  GII81_05435 [QGI16782.1]
  GII81_17225 [QGI18996.1]
  GII81_20385 [QGI19603.1]
GT119
  GII81_20675 (RodA) [QGI19659.1]
  GII81_08130 (SpovE) [QGI17300.1]
  GII81_07945 (FtsW) [QGI17263.1]
GT122
  GII81_18650 (EpsG) [QGI19270.1]
GTnc
  GII81_03965 [QGI16518.1]
  GII81_20555 [QGI19636.1]
  GII81_03975 [QGI16520.1]
PL1
  GII81_04090 [QGI16543.1]
  GII81_10030 [QGI17657.1]
PL3
  GII81_18980 [QGI19332.1]
PL9
  GII81_19805 [QGI19494.1]
PL11
  GII81_03840 [QGI16494.1]
  GII81_03845 [QGI16495.1]
PL26
  GII81_03860 [QGI16498.1]
CE4
  GII81_04290 (PdaA) [QGI16583.1]
  GII81_05195 [QGI16739.1]
  GII81_00935 (PdaB) [QGI15978.1]
  GII81_08880 [QGI17448.1]
  GII81_06500 (PdaC) [QGI16982.1]
CE7
  GII81_01845 [QGI16131.1]
CE9
  GII81_19010 (NagA) [QGI19338.1]
CE12
  GII81_03825 [QGI16491.1]
  GII81_03850 [QGI16496.1]
  GII81_21200 [QGI19758.1]
CE14
  GII81_12310 (Bshb1) [QGI18076.1]
CBM34+GH13
  GII81_18810 (MdxD) [QGI19299.1]
CBM48+GH13
  GII81_16815 (GlgB) [QGI18940.1]
CBM50
  GII81_15215 (SafA) [QGI18626.1]
  GII81_12585 [QGI18130.1]
  GII81_07390 (YkvP) [QGI17154.1]
  GII81_06890 [QGI17057.1]
  GII81_06685 [QGI17019.1]
  GII81_14180 [QGI18433.1]
  GII81_07540 [QGI19990.1]
  GII81_06825 [QGI17045.1]
  GII81_07395 [QGI17155.1]
  GII81_15360 (SpoviD) [QGI18655.1]
CBM50+CBM50
  GII81_10635 [QGI17765.1]
CBM50+CBM50+CBM50
  GII81_05080 (LytE) [QGI16717.1]
CBM50+CBM50+CBM50+CBM50
  GII81_10745 [QGI17786.1]
CBM50+CBM50+CBM50+CBM50+CBM50
  GII81_05055 (LytF) [QGI16712.1]
CBM50+CBM50+GH18
  GII81_00110 [QGI15839.1]
  GII81_03155 [QGI16369.1]
CBM63
  GII81_10020 (ExlX) [QGI17655.1]
CBM68+CBM48+GH13
  GII81_16295 (PulA) [QGI18839.1]